Organism: Agromyces agglutinans. Proteins placed by automatic annotation (unreviewed entries).

Sub-pathway: 2-dehydro-3-deoxy-D-gluconate from pectin
Step 4 of 5: 5-dehydro-4-deoxy-D-glucuronate isomerase (EC 5.3.1.17). Genes: kduI (GE115_03760, A0A6I2F9F8)
  5-dehydro-4-deoxy-D-glucuronate = 3-deoxy-D-glycero-2,5-hexodiulosonate [RHEA:23896]

Pathway: pectin degradation (glycan metabolism) in Agromyces agglutinans.
